Organism: Micromonas commoda
Source: MapMan bin assignment (PLAZA 5.0)

Centromere assembly maintenance (3):
MCO01G016, MCO02G029, MCO15G230

Kinetochore proteins (6):
MCO01G050, MCO11G632, MCO09G561, MCO08G035, MCO07G624, MCO09G745

Microtubule destabilizing motor protein (2):
MCO09G675, MCO11G365

MapMan bin: Cell cycle organisation > mitosis and meiosis > chromosome segregation
Identifier: 13.3.2
Parent bin: Cell cycle organisation > mitosis and meiosis
Child terms with annotated genes: Cell cycle organisation > mitosis and meiosis > chromosome segregation > centromere assembly and maintenance (3); Cell cycle organisation > mitosis and meiosis > chromosome segregation > kinetochore proteins (6); Cell cycle organisation > mitosis and meiosis > chromosome segregation > microtubule destabilizing motor protein (Kinesin-13) (2)
